L-glutamate degradation IV in Chlorella ohadii
Subsystem of Chlorella Ohadii GEM (fayazsoleymani/c_ohadii_GEM), a genome-scale metabolic model of Chlorella ohadii. It holds 4 reactions and 4 genes.
The model file names no subsystems; reactions are grouped by the subsystem or pathway that their identifiers have in BiGG, VMH, KEGG or MetaCyc, so a group may be only a fragment of its pathway.

reaction | equation | compartment | EC | gene rule | PMID
SUCCINATE-SEMIALDEHYDE-DEHYDROGENASE-RXN: succinate semialdehyde dehydrogenase;succinate semialdehyde dehydrogenase (NAD+);succinate-semialdehyde dehydrogenase (NAD+) | succinate semialdehyde [chloroplast] + H2O [chloroplast] + NAD+ [chloroplast] + 1.47843e-05 prot_KAI7838657.1 [0] -> 2 H+ [chloroplast] + NADH [chloroplast] + succinate [chloroplast] | several | 1.2.1.24 | KAI7841059.1 | -
arm_GLUTDECARBOX-RXN: glutamate decarboxylase;glutamate decarboxylase B;glutamate decarboxylase A | H+ [cytoplasm] + L-glutamate [cytoplasm] -> pmet_GLUTDECARBOX-RXN [0] | several | 4.1.1.15 | KAI7839398.1 or KAI7843098.1 | -
RXN-11002: succinate semialdehyde reductase (NADPH) | succinate semialdehyde [chloroplast] + H+ [chloroplast] + NADPH [chloroplast] + 1.43507e-05 prot_KAI7846072.1 [0] -> NADP+ [chloroplast] + 4-hydroxybutanoate [chloroplast] | several | - | KAI7841059.1 | -
GABATRANSAM-RXN: 4-aminobutyrate transaminase;gamma-aminobutyrate transaminase;4-aminobutyrate aminotransferase | 2-oxoglutarate [mitochondrion] + GABA [mitochondrion] + 7.63583e-05 prot_KAI7844818.1 [0] -> L-glutamate [mitochondrion] + succinate semialdehyde [mitochondrion] | several | 2.6.1.19 | KAI7841462.1 | - Closed in the default model.